UDP-N-acetyl-alpha-D-glucosamine biosynthesis in Phytoactinopolyspora halotolerans

Class: Nucleotide-sugar biosynthesis. Proteins placed by automatic annotation (unreviewed entries).

Sub-pathway: UDP-N-acetyl-alpha-D-glucosamine from N-acetyl-alpha-D-glucosamine 1-phosphate
Step 1 of 1: UDP-N-acetylglucosamine diphosphorylase (EC 2.7.7.23); glucosamine-1-phosphate N-acetyltransferase (EC 2.3.1.157). Genes: glmU (G1H10_05325, A0A6L9S3F3)
  N-acetyl-alpha-D-glucosamine 1-phosphate + UTP + H(+) = UDP-N-acetyl-alpha-D-glucosamine + diphosphate [RHEA:13509]
  alpha-D-glucosamine 1-phosphate + acetyl-CoA = N-acetyl-alpha-D-glucosamine 1-phosphate + CoA + H(+) [RHEA:13725]
